Pyridoxal 5'-phosphate salvage in Pseudomonas putida

Class: Cofactor metabolism. Proteins placed by automatic annotation (unreviewed entries).

Sub-pathway: pyridoxal 5'-phosphate from pyridoxal
Step 1 of 1: pyridoxal kinase (EC 2.7.1.35). Genes: pdxY (KF715C_ch58760, A0A1L7NLS4)
  pyridoxal + ATP = pyridoxal 5'-phosphate + ADP + H(+) [RHEA:10224]

Sub-pathway: pyridoxal 5'-phosphate from pyridoxine 5'-phosphate
Step 1 of 1: pyridoxal 5'-phosphate synthase (EC 1.4.3.5). Genes: pdxH (KF715C_ch46620, A0A166LYX4)
  pyridoxine 5'-phosphate + O2 = pyridoxal 5'-phosphate + H2O2 [RHEA:15149]
  pyridoxamine 5'-phosphate + O2 + H2O = pyridoxal 5'-phosphate + H2O2 + NH4(+) [RHEA:15817]
